Organism: Chenopodium quinoa
Source: MapMan bin assignment (MapMan store resource 546)

Genes assigned to this bin (12):
aur62001718-ra, aur62012945-ra, aur62043000-ra, aur62043387-ra, aur62041588-ra, aur62022547-ra, aur62027149-ra, aur62017212-ra, aur62010671-ra, aur62004341-ra, aur62020056-ra, aur62036890-ra

MapMan bin: Phytohormone action > brassinosteroid > perception and signal transduction > receptor complex > signalling protein kinase (BSK)
Identifier: 11.3.2.1.4
Parent bin: Phytohormone action > brassinosteroid > perception and signal transduction > receptor complex
